Organism: Egretta garzetta. Proteins placed by automatic annotation (unreviewed entries).

Sub-pathway: creatine from L-arginine and glycine
Step 1 of 2: glycine amidinotransferase (EC 2.1.4.1). Genes: Z169_06738 (A0A091K900)
  L-arginine + glycine = guanidinoacetate + L-ornithine [RHEA:13201]

Pathway: creatine biosynthesis (amine and polyamine biosynthesis) in Egretta garzetta.
